Organism: Rattus norvegicus

Inferred computationally, by protein orthology, from the curated human pathway; names of forms and residue numbers follow that pathway's proteins.

Steps in order:

Step 1. TGFBR3 binding to FGF2
Inputs: Tgfbr3 [plasma membrane] + FGF2(143-288) (Fgf2) [extracellular region]
Outputs: FGF2:TGFBR3 [plasma membrane]
Where:
  FGF2:TGFBR3 = complex of FGF2(143-288) (Fgf2), Tgfbr3
Evidence (PubMed): 1556106, 24216509
Follows, from another pathway: TGFBR3 translocation to plasma membrane
Followed by: step 2

Step 2. FGF2:TGFBR3 binding to GIPC1
Inputs: FGF2:TGFBR3 [plasma membrane] + GIPC1 [cytoplasm]
Outputs: FGF2:TGFBR3:GIPC1 [plasma membrane]
Where:
  FGF2:TGFBR3:GIPC1 = complex of FGF2:TGFBR3, GIPC1
Evidence (PubMed): 21871877, 24216509

Genes (3): Fgf2, Gipc1, Tgfbr3

Pathway: TGFBR3 regulates FGF2 signaling
Reactome R-RNO-9839397

Part of: Signaling by TGFBR3

Evidence (PubMed): 1556106, 24216509